# Amino acid metabolism > biosynthesis > glutamate family > glutamate-derived amino acids > ornithine > N-acetylglutamate-5-phosphate reductase

Organism: Chara braunii
Source: MapMan bin assignment (PLAZA 5.0)

Genes assigned to this bin (1):
- CBR_g5649

Identifier: 4.1.1.1.1.3
Parent bin: Amino acid metabolism > biosynthesis > glutamate family > glutamate-derived amino acids > ornithine
